Organism: Myotis lucifugus. Proteins placed by automatic annotation (unreviewed entries).

Sub-pathway: L-glutamate from L-proline
Step 2 of 2: L-glutamate gamma-semialdehyde dehydrogenase (EC 1.2.1.88). Genes: LOC102429291 (G1P6B4)
  L-glutamate 5-semialdehyde + NAD(+) + H2O = L-glutamate + NADH + 2 H(+) [RHEA:30235]

Pathway: L-proline degradation into L-glutamate (amino-acid degradation) in Myotis lucifugus.
